Fatty acid degradation - Komagataeibacter medellinensis
KEGG pathway gxy00071
Organism: Komagataeibacter medellinensis (Prokaryotes > Bacteria > Alphaproteobacteria > Komagataeibacter)
Projected from a reference pathway through KEGG orthologs, so not all of it need apply to this organism.
Class: Metabolism > Lipid metabolism

## Reactions
- Primary alcohol <=> Aldehyde. Primary alcohol + NAD+ <=> Aldehyde + NADH + H+ (R00623, EC 1.1.1.1). Catalysed by S-(hydroxymethyl)glutathione dehydrogenase / alcohol dehydrogenase: GLX_06680; alcohol dehydrogenase, propanol-preferring: GLX_07290, GLX_21790.
- Aldehyde <=> Fatty acid. Aldehyde + NAD+ + H2O <=> Fatty acid + NADH + H+ (R00631, EC 1.2.1.3). Catalysed by aldehyde dehydrogenase (NAD+): GLX_00700.
